A KEGG organism pathway
Organism: Advenella kashmirensis (Prokaryotes > Bacteria > Betaproteobacteria > Advenella)
Genes are placed on KEGG's reference pathway by orthology. The organism may not use every step.

[Reactions]
  L-Tyrosine <=> 3-(4-Hydroxyphenyl)pyruvate. L-Tyrosine + 2-Oxoglutarate <=> 3-(4-Hydroxyphenyl)pyruvate + L-Glutamate (R00734, EC 2.6.1.1, 2.6.1.9). Catalysed by aspartate aminotransferase: TKWG_05430; histidinol-phosphate aminotransferase: TKWG_13430, TKWG_10575.
  Prephenate => 3-(4-Hydroxyphenyl)pyruvate. Prephenate + NAD+ <=> 3-(4-Hydroxyphenyl)pyruvate + CO2 + NADH + H+ (R01728, EC 1.3.1.12). Catalysed by prephenate dehydrogenase: TKWG_10580.

This pathway is Novobiocin biosynthesis - Advenella kashmirensis.
KEGG pathway aka00401
Class: Metabolism > Biosynthesis of other secondary metabolites
